Peroxisome - Thermoflexus hugenholtzii
KEGG pathway thug04146
Organism: Thermoflexus hugenholtzii (Prokaryotes > Bacteria > Chloroflexota > Thermoflexus)
Derived from the reference map by orthology, which does not show that the pathway is active here.
Only part of this genome's gene assignments is listed here.
Class: Cellular Processes > Transport and catabolism

Genes
* icd (KNN16_04185): isocitrate dehydrogenase [K00031; EC 1.1.1.42]
* mvk (KNN16_01765): mevalonate kinase [K00869; EC 2.7.1.36]
* KNN16_11425: long-chain-fatty-acid--CoA ligase [K01897; EC 6.2.1.3]
* KNN16_04810: superoxide dismutase [K04564; EC 1.15.1.1]
